One subsystem of Aeromonas_bestiarum_S23_bc23_testmultiplegenomes (TheMEMOLab/SalmonMicrobialGenomeAtlas_SMGA), a genome-scale metabolic model of Aeromonas bestiarum: 17 reactions and 22 genes.
The model file names no subsystems; reactions are grouped by the subsystem or pathway that their identifiers have in BiGG, VMH, KEGG or MetaCyc, so a group may be only a fragment of its pathway.

reaction | equation | compartment | EC | gene rule | PMID
NAD plus phosphohydrolase | H2O + Nicotinamide adenine dinucleotide => 2 H+ + AMP + NMN | cytosol | 3.6.1.22, 3.6.1.9 | Aeromonas_bestiarum_S23_bc23__testmultiplegenomes.RAST.CDS.2941 | -
ATP nicotinamide nucleotide adenylyltransferase | ATP + NMN => Diphosphate + Nicotinamide adenine dinucleotide | cytosol | 2.7.7.1, 2.7.7.18 | Aeromonas_bestiarum_S23_bc23__testmultiplegenomes.RAST.CDS.277 | -
Nicotinamide D ribonucleotide amidohydrolase | H2O + NMN <=> Ammonium + Nicotinate D-ribonucleotide | cytosol | 3.5.1.42 | Aeromonas_bestiarum_S23_bc23__testmultiplegenomes.RAST.CDS.4323 | -
Nicotinate D ribonucleotide diphosphate phosphoribosyltransferase | Diphosphate + Nicotinate D-ribonucleotide <=> 5-Phospho-alpha-D-ribose 1-diphosphate + Nicotinate | cytosol | 2.4.2.11 | Aeromonas_bestiarum_S23_bc23__testmultiplegenomes.RAST.CDS.3823 | -
Nicotinate D ribonucleoside orthophosphate ribosyltransferase | Phosphate + Nicotinate D-ribonucleoside <=> H+ + Alpha-D-Ribose 1-phosphate + Nicotinate | cytosol | 2.4.2.1 | Aeromonas_bestiarum_S23_bc23__testmultiplegenomes.RAST.CDS.518 or Aeromonas_bestiarum_S23_bc23__testmultiplegenomes.RAST.CDS.4351 | -
nicotinic acid mononucleotide pyrophosphorylase | ATP + H2O + 5-Phospho-alpha-D-ribose 1-diphosphate + Nicotinate => H+ + ADP + Phosphate + Diphosphate + Nicotinate D-ribonucleotide | cytosol | 2.4.2.11, 6.3.4.21 | Aeromonas_bestiarum_S23_bc23__testmultiplegenomes.RAST.CDS.3823 | -
ATP nicotinamide nucleotide adenylyltransferase | ATP + Nicotinate D-ribonucleotide <=> Diphosphate + Deamino-NAD+ | cytosol | 2.7.7.1, 2.7.7.18 | Aeromonas_bestiarum_S23_bc23__testmultiplegenomes.RAST.CDS.277 | -
deamido NAD plus ammonia ligase AMP forming | ATP + Ammonium + Deamino-NAD+ => 2 H+ + Diphosphate + AMP + Nicotinamide adenine dinucleotide | cytosol | 6.3.1.5, 6.3.5.1 | Aeromonas_bestiarum_S23_bc23__testmultiplegenomes.RAST.CDS.3026 | -
Nicotinate D ribonucleotide phosphohydrolase | H2O + Nicotinate D-ribonucleotide => Phosphate + Nicotinate D-ribonucleoside | cytosol | 3.1.3.5 | Aeromonas_bestiarum_S23_bc23__testmultiplegenomes.RAST.CDS.2891 or (Aeromonas_bestiarum_S23_bc23__testmultiplegenomes.RAST.CDS.1151 or Aeromonas_bestiarum_S23_bc23__testmultiplegenomes.RAST.CDS.370 or Aeromonas_bestiarum_S23_bc23__testmultiplegenomes.RAST.CDS.2705) or (Aeromonas_bestiarum_S23_bc23__testmultiplegenomes.RAST.CDS.2891 or Aeromonas_bestiarum_S23_bc23__testmultiplegenomes.RAST.CDS.3738 or Aeromonas_bestiarum_S23_bc23__testmultiplegenomes.RAST.CDS.698) | -
N Ribosylnicotinamide orthophosphate ribosyltransferase | Phosphate + N Ribosylnicotinamide <=> H+ + Alpha-D-Ribose 1-phosphate + Nicotinamide | cytosol | 2.4.2.1 | (Aeromonas_bestiarum_S23_bc23__testmultiplegenomes.RAST.CDS.518 or Aeromonas_bestiarum_S23_bc23__testmultiplegenomes.RAST.CDS.4351) or Aeromonas_bestiarum_S23_bc23__testmultiplegenomes.RAST.CDS.365 | -
Nicotinamide amidohydrolase | H2O + Nicotinamide => Ammonium + Nicotinate | cytosol | 3.5.1.19, 3.5.1.4 | Aeromonas_bestiarum_S23_bc23__testmultiplegenomes.RAST.CDS.3824 | -
Nicotinate nucleotide pyrophosphate phosphoribosyltransferase carboxylating | H+ + 5-Phospho-alpha-D-ribose 1-diphosphate + Quinolinate => Diphosphate + CO2 + Nicotinate D-ribonucleotide | cytosol | 2.4.2.19 | Aeromonas_bestiarum_S23_bc23__testmultiplegenomes.RAST.CDS.4177 | -
Nicotinamide ribonucleotide phosphohydrolase | H2O + NMN => Phosphate + N Ribosylnicotinamide | cytosol | 3.1.3.5 | Aeromonas_bestiarum_S23_bc23__testmultiplegenomes.RAST.CDS.3335 or (Aeromonas_bestiarum_S23_bc23__testmultiplegenomes.RAST.CDS.1151 or Aeromonas_bestiarum_S23_bc23__testmultiplegenomes.RAST.CDS.2705 or Aeromonas_bestiarum_S23_bc23__testmultiplegenomes.RAST.CDS.370) or Aeromonas_bestiarum_S23_bc23__testmultiplegenomes.RAST.CDS.2891 | -
ATP NAD plus 2 phosphotransferase | ATP + Nicotinamide adenine dinucleotide <=> H+ + ADP + Nicotinamide adenine dinucleotide phosphate | cytosol | 2.7.1.23 | Aeromonas_bestiarum_S23_bc23__testmultiplegenomes.RAST.CDS.546 | -
NADPH NAD plus oxidoreductase | Nicotinamide adenine dinucleotide + Nicotinamide adenine dinucleotide phosphate - reduced => Nicotinamide adenine dinucleotide - reduced + Nicotinamide adenine dinucleotide phosphate | cytosol | 1.6.1.1, 1.6.1.2, 1.6.1.3 | Aeromonas_bestiarum_S23_bc23__testmultiplegenomes.RAST.CDS.3926 or Aeromonas_bestiarum_S23_bc23__testmultiplegenomes.RAST.CDS.3926 or Aeromonas_bestiarum_S23_bc23__testmultiplegenomes.RAST.CDS.3927 | -
L aspartate oxygen oxidoreductase | O2 + L-Aspartate => H+ + Hydrogen peroxide + Iminoaspartate | cytosol | 1.4.3.16 | Aeromonas_bestiarum_S23_bc23__testmultiplegenomes.RAST.CDS.2925 | -
glycerone phosphate iminosuccinate alkyltransferase cyclizing | Iminoaspartate + Dihydroxyacetone phosphate => 2 H2O + Phosphate + Quinolinate | cytosol | 2.5.1.72 | Aeromonas_bestiarum_S23_bc23__testmultiplegenomes.RAST.CDS.4405 | -

Genes: Aeromonas_bestiarum_S23_bc23__testmultiplegenomes.RAST.CDS.2941, Aeromonas_bestiarum_S23_bc23__testmultiplegenomes.RAST.CDS.546, Aeromonas_bestiarum_S23_bc23__testmultiplegenomes.RAST.CDS.3926, Aeromonas_bestiarum_S23_bc23__testmultiplegenomes.RAST.CDS.3927, Aeromonas_bestiarum_S23_bc23__testmultiplegenomes.RAST.CDS.277, Aeromonas_bestiarum_S23_bc23__testmultiplegenomes.RAST.CDS.3026, Aeromonas_bestiarum_S23_bc23__testmultiplegenomes.RAST.CDS.2925, Aeromonas_bestiarum_S23_bc23__testmultiplegenomes.RAST.CDS.3824, Aeromonas_bestiarum_S23_bc23__testmultiplegenomes.RAST.CDS.3823, Aeromonas_bestiarum_S23_bc23__testmultiplegenomes.RAST.CDS.518, Aeromonas_bestiarum_S23_bc23__testmultiplegenomes.RAST.CDS.4351, Aeromonas_bestiarum_S23_bc23__testmultiplegenomes.RAST.CDS.365, Aeromonas_bestiarum_S23_bc23__testmultiplegenomes.RAST.CDS.4323, Aeromonas_bestiarum_S23_bc23__testmultiplegenomes.RAST.CDS.3335, Aeromonas_bestiarum_S23_bc23__testmultiplegenomes.RAST.CDS.1151, Aeromonas_bestiarum_S23_bc23__testmultiplegenomes.RAST.CDS.2705, Aeromonas_bestiarum_S23_bc23__testmultiplegenomes.RAST.CDS.370, Aeromonas_bestiarum_S23_bc23__testmultiplegenomes.RAST.CDS.2891, Aeromonas_bestiarum_S23_bc23__testmultiplegenomes.RAST.CDS.3738, Aeromonas_bestiarum_S23_bc23__testmultiplegenomes.RAST.CDS.698, Aeromonas_bestiarum_S23_bc23__testmultiplegenomes.RAST.CDS.4177, Aeromonas_bestiarum_S23_bc23__testmultiplegenomes.RAST.CDS.4405

Subsystem: Nicotinate and nicotinamide metabolism